# RNA processing > organelle machinery > RNA modification > C-to-U RNA editing > PPR-type RNA editing factor activities > RNA editing factor (OTP87)

Organism: Oryza alta
Source: MapMan bin assignment (PLAZA 5.0)

Genes assigned to this bin (2):
- GWHGAZTO051327
- GWHGAZTO097767

Identifier: 16.11.3.3.4.28
Parent bin: RNA processing > organelle machinery > RNA modification > C-to-U RNA editing > PPR-type RNA editing factor activities
